Pathway: EGFR tyrosine kinase inhibitor resistance - Monodelphis domestica (gray short-tailed opossum)
KEGG pathway mdo01521
Organism: Monodelphis domestica (gray short-tailed opossum) (Eukaryotes > Animals > Mammals > Didelphimorphia)
The steps and any description are KEGG's general ones. This genome's genes are matched to them by orthology.
Class: Human Diseases > Drug resistance: antineoplastic

EGFR is a tyrosine kinase that participates in the regulation of cellular homeostasis. EGFR also serves as a stimulus for cancer growth. EGFR gene mutations and protein overexpression, both of which activate down- stream pathways, are associated with cancers, especially lung cancer. Several tyrosine kinase inhibitor (TKI) therapies against EGFR are currently administered and are initially effective in cancer patients who have EGFR mutations or aberrant activation of EGFR. However, the development of TKI resistance is common and results in the recurrence of tumors. Studies over the last decade have identified mechanisms that drive resistance to EGFR TKI treatment. Most outstanding mechanisms are: the secondary EGFR mutation (T790M), activation of alternative pathways (c-Met, HGF, AXL), aberrance of the downstream pathways (K-RAS mutations, loss of PTEN), impairment of the EGFR-TKIs-mediated apoptosis pathway (BCL2-like 11/BIM deletion polymorphism), histologic transformation, etc.

Interactions and regulation (reference wiring, genes placed by orthology):
Key: -> activation, -| inhibition, => induced expression, =| repressed expression, --- binding, -+- dissociation, ..> indirect effect, -/- lost interaction, ... state change.
EGF -> EGFR; the complex of ERBB2 + EGFR; the complex of EGFR + ERBB3/100028072 [ERBB3]
the complex of ERBB2 + EGFR -> JAK1/JAK2; SRC; GAB1; PLCG1/PLCG2; SHC1/SHC3/SHC4
SRC -> STAT3 (phosphorylation)
JAK1/JAK2 -> STAT3 (phosphorylation)
STAT3 --- STAT3
GAB1 -> PIK3CA group (PIK3CA, PIK3CB, PIK3CD, PIK3R5, PIK3R1, PIK3R2, PIK3R3)
PIK3CA group -> Phosphatidylinositol-3,4,5-trisphosphate
Phosphatidylinositol-3,4,5-trisphosphate -> AKT2/AKT1/AKT3
AKT2/AKT1/AKT3 -> MTOR (phosphorylation)
AKT2/AKT1/AKT3 -| BAD; GSK3B; FOXO3 (phosphorylation)
FOXO3 => BCL2L11
MTOR -> RPS6KB1/RPS6KB2/100011566 [RPS6KB] (phosphorylation)
MTOR -| EIF4EBP1 (phosphorylation)
RPS6KB1/RPS6KB2/100011566 [RPS6KB] -> RPS6
EIF4EBP1 -| EIF4E2 group (EIF4E2, EIF4E, EIF4E1B, 100030355 [EIF4E])
SHC1/SHC3/SHC4 -> GRB2
GRB2 -> SOS2/SOS1
SOS2/SOS1 -> HRAS group (HRAS, KRAS, NRAS, 100022523 [NRAS])
HRAS group -> BRAF/RAF1/ARAF
BRAF/RAF1/ARAF -> MAP2K1/MAP2K2 (phosphorylation)
MAP2K1/MAP2K2 -> MAPK3/MAPK1 (phosphorylation)
MAPK3/MAPK1 -| BCL2L11 (phosphorylation)
BCL2L11 -> BAX
BCL2L11 -| BCL2L1; BCL2
BCL2L1 -| BAX
BCL2 -| BAX
PLCG1/PLCG2 -> Diacylglycerol
Diacylglycerol -> PRKCA/PRKCB
PRKCA/PRKCB -> BRAF/RAF1/ARAF (indirect effect)
EGFR -> JAK1/JAK2; SRC; GAB1; PLCG1/PLCG2; SHC1/SHC3/SHC4
the complex of EGFR + ERBB3/100028072 [ERBB3] -> JAK1/JAK2; SRC; GAB1; PLCG1/PLCG2; SHC1/SHC3/SHC4
TGFA -> EGFR; the complex of ERBB2 + EGFR; the complex of EGFR + ERBB3/100028072 [ERBB3]
Gefitinib (JP19/USAN/INN) -| EGFR (missing interaction)
Erlotinib (INN) -| EGFR (missing interaction)
NRG1/NRG2 -> the complex of EGFR + ERBB3/100028072 [ERBB3]; the complex of ERBB3/100028072 [ERBB3] + ERBB2
the complex of ERBB3/100028072 [ERBB3] + ERBB2 -> JAK1/JAK2; SRC; GAB1; PLCG1/PLCG2; SHC1/SHC3/SHC4
PTEN -| Phosphatidylinositol-3,4,5-trisphosphate (missing interaction)
HGF -> the complex of MET + ERBB3/100028072 [ERBB3]; MET
MET -> ERBB3/100028072 [ERBB3] (phosphorylation)
MET -> JAK1/JAK2; SRC; GAB1; PLCG1/PLCG2; SHC1/SHC3/SHC4
the complex of MET + ERBB3/100028072 [ERBB3] -> JAK1/JAK2; SRC; GAB1; PLCG1/PLCG2; SHC1/SHC3/SHC4
IGF1 -> IGF1R
IGF1R -> JAK1/JAK2; SRC; GAB1; PLCG1/PLCG2; SHC1/SHC3/SHC4
VEGFA -> KDR
KDR -> JAK1/JAK2; SRC; GAB1; PLCG1/PLCG2; SHC1/SHC3/SHC4
PDGFA group (PDGFA, PDGFB, PDGFD, PDGFC) -> PDGFRA/PDGFRB
PDGFRA/PDGFRB -> JAK1/JAK2; SRC; GAB1; PLCG1/PLCG2; SHC1/SHC3/SHC4
NF1 -| HRAS group (missing interaction)
FGF2 -> FGFR2/FGFR3
FGFR2/FGFR3 -> JAK1/JAK2; SRC; GAB1; PLCG1/PLCG2; SHC1/SHC3/SHC4
GAS6 -> AXL
AXL -> JAK1/JAK2; SRC; GAB1; PLCG1/PLCG2; SHC1/SHC3/SHC4
IL6 -> IL6R
IL6R -> JAK1/JAK2; SRC; GAB1; PLCG1/PLCG2; SHC1/SHC3/SHC4

Genes:
PIK3CA (100010412): phosphatidylinositol-4,5-bisphosphate 3-kinase catalytic subunit alpha [K00922; EC 2.7.1.153]
PIK3CB (100017332): phosphatidylinositol-4,5-bisphosphate 3-kinase catalytic subunit beta [K00922; EC 2.7.1.153]
PIK3CD (100024769): phosphatidylinositol-4,5-bisphosphate 3-kinase catalytic subunit delta [K00922; EC 2.7.1.153]
PTEN (100013036): phosphatase and tensin homolog [K01110; EC 3.1.3.16, 3.1.3.48, 3.1.3.67]
PLCG1 (100032696): phospholipase [K01116; EC 3.1.4.11]
BAD (100031246): BCL2 associated agonist of cell death [K02158]
BAX (100030412): BCL2 associated X, apoptosis regulator [K02159]
BCL2 (100016570): BCL2, apoptosis regulator [K02161]
PIK3R5 (100012464): phosphoinositide-3-kinase regulatory subunit 5 [K02649]
PIK3R1 (100019317): phosphoinositide-3-kinase regulatory subunit 1 [K02649]
PIK3R2 (100032726): phosphoinositide-3-kinase regulatory subunit 2 [K02649]
PIK3R3 (100616957): phosphoinositide-3-kinase regulatory subunit 3 [K02649]
PRKCA (100024674): protein kinase [K02677; EC 2.7.11.13]
HRAS (100032921): HRas proto-oncogene, GTPase [K02833]
RPS6 (100010172): ribosomal protein S6 [K02991]
GSK3B (100012447): glycogen synthase kinase 3 beta [K03083; EC 2.7.11.26]
SOS2 (100029256): SOS Ras/Rho guanine nucleotide exchange factor 2 [K03099]
SOS1 (100618058): SOS Ras/Rac guanine nucleotide exchange factor 1 [K03099]
EIF4E2 (100011562): eukaryotic translation initiation factor 4E family member 2 [K03259]
EIF4E (100013384): eukaryotic translation initiation factor 4E [K03259]
100030355: eukaryotic translation initiation factor 4E type 1B-like [K03259]
EIF4E1B (100617684): eukaryotic translation initiation factor 4E family member 1B [K03259]
EGF (100619143): epidermal growth factor [K04357]
PDGFA (100020951): platelet derived growth factor subunit [K04359]
EGFR (100029625): epidermal growth factor receptor [K04361; EC 2.7.10.1]
PDGFRA (100013088): platelet derived growth factor receptor alpha [K04363; EC 2.7.10.1]
GRB2 (100022894): growth factor receptor bound protein 2 [K04364]
BRAF (100024057): B-Raf proto-oncogene, serine/threonine kinase [K04365; EC 2.7.11.1]
RAF1 (100015410): Raf-1 proto-oncogene, serine/threonine kinase [K04366; EC 2.7.11.1]
MAP2K1 (100018410): mitogen-activated protein kinase kinase 1 [K04368; EC 2.7.12.2]
MAP2K2 (100018044): mitogen-activated protein kinase kinase 2 [K04369; EC 2.7.12.2]
MAPK3 (100012916): mitogen-activated protein kinase 3 [K04371; EC 2.7.11.24]
MAPK1 (100028096): mitogen-activated protein kinase 1 [K04371; EC 2.7.11.24]
JAK2 (100017930): Janus kinase 2 [K04447; EC 2.7.10.2]
AKT2 (100014564): AKT serine/threonine kinase 2 [K04456; EC 2.7.11.1]
AKT1 (100019947): AKT serine/threonine kinase 1 [K04456; EC 2.7.11.1]
AKT3 (100027373): AKT serine/threonine kinase 3 [K04456; EC 2.7.11.1]
BCL2L1 (100010654): BCL2 like 1 [K04570]
RPS6KB1 (100010269): ribosomal protein S6 kinase B1 [K04688; EC 2.7.11.1]
100011566: ribosomal protein S6 kinase beta-1-like [K04688; EC 2.7.11.1]
RPS6KB2 (100014573): ribosomal protein S6 kinase B2 [K04688; EC 2.7.11.1]
STAT3 (100011382): signal transducer and activator of transcription 3 [K04692]
IL6R (100020561): interleukin 6 receptor [K05055]
ERBB2 (100017172): erb-b2 receptor tyrosine kinase 2 [K05083; EC 2.7.10.1]
100028072: receptor tyrosine-protein kinase erbB-3-like [K05084; EC 2.7.10.1]
ERBB3 (100028103): erb-b2 receptor tyrosine kinase 3 [K05084; EC 2.7.10.1]
IGF1R (100020095): insulin like growth factor 1 receptor [K05087; EC 2.7.10.1]
PDGFRB (100028943): platelet derived growth factor receptor beta [K05089; EC 2.7.10.1]
FGFR2 (100025727): fibroblast growth factor receptor 2 [K05093; EC 2.7.10.1]
FGFR3 (100023287): fibroblast growth factor receptor 3 [K05094; EC 2.7.10.1]
KDR (100017311): kinase insert domain receptor [K05098; EC 2.7.10.1]
MET (100013788): MET proto-oncogene, receptor tyrosine kinase [K05099; EC 2.7.10.1]
AXL (100019022): AXL receptor tyrosine kinase [K05115; EC 2.7.10.1]
IL6 (103104339): interleukin 6 [K05405]
VEGFA (100012132): vascular endothelial growth factor [K05448]
PDGFD (100011261): platelet derived growth factor [K05450]
PDGFC (100023701): platelet derived growth factor [K05450]
NRG1 (100019114): neuregulin 1 [K05455]
NRG2 (100020721): neuregulin 2 [K05456]
IGF1 (100021295): insulin like growth factor 1 [K05459]
HGF (100016122): hepatocyte growth factor [K05460]
GAS6 (100021343): growth arrest-specific 6 [K05464]
SRC (100029391): SRC proto-oncogene, non-receptor tyrosine kinase [K05704; EC 2.7.10.2]
PLCG2 (100027579): phospholipase [K05859; EC 3.1.4.11]
SHC1 (100016090): SHC adaptor protein 1 [K06279]
SHC3 (100024603): SHC adaptor protein 3 [K06279, K17448]
SHC4 (100031128): SHC adaptor protein 4 [K06279, K17449]
MTOR (100619675): mechanistic target of rapamycin [K07203; EC 2.7.11.1]
EIF4EBP1 (100029774): eukaryotic translation initiation factor 4E binding protein 1 [K07205]
KRAS (554186): KRAS proto-oncogene, GTPase [K07827]
100022523: GTPase NRas-like [K07828]
NRAS (554197): neuroblastoma RAS viral oncogene homolog [K07828]
NF1 (100023872): neurofibromin 1 [K08052]
TGFA (100032790): transforming growth factor alpha [K08774]
ARAF (100017615): A-Raf proto-oncogene, serine/threonine kinase [K08845; EC 2.7.11.1]
FOXO3 (100021705): forkhead box O3 [K09408]
GAB1 (100019200): GRB2 associated binding protein 1 [K09593]
JAK1 (100031307): Janus kinase 1 [K11217; EC 2.7.10.2]
BCL2L11 (100033215): BCL2 like 11 [K16341]
PDGFB (100012899): platelet derived growth factor subunit [K17386]
FGF2 (619384): fibroblast growth factor 2 [K18497]
PRKCB (100013346): protein kinase [K19662; EC 2.7.11.13]
